Lanosterol biosynthesis in Naja naja

Class: Terpene metabolism. Proteins placed by automatic annotation (unreviewed entries).

Sub-pathway: lanosterol from farnesyl diphosphate
Step 1 of 3: squalene synthase (EC 2.5.1.21). Genes: FDFT1 (A0A8C6V9N6)
  2 (2E,6E)-farnesyl diphosphate + NADH + H(+) = squalene + 2 diphosphate + NAD(+) [RHEA:32299]
  2 (2E,6E)-farnesyl diphosphate + NADPH + H(+) = squalene + 2 diphosphate + NADP(+) [RHEA:32295]
  presqualene diphosphate + NADH + H(+) = squalene + diphosphate + NAD(+) [RHEA:22228]
  2 (2E,6E)-farnesyl diphosphate = presqualene diphosphate + diphosphate [RHEA:22672]
  presqualene diphosphate + NADPH + H(+) = squalene + diphosphate + NADP(+) [RHEA:22232]
Step 2 of 3: squalene monooxygenase (EC 1.14.14.17). Genes: SQLE (A0A8C6YE36)
  squalene + reduced [NADPH--hemoprotein reductase] + O2 = (S)-2,3-epoxysqualene + oxidized [NADPH--hemoprotein reductase] + H2O + H(+) [RHEA:25282]
